A KEGG organism pathway
Organism: Aciduliprofundum sp. MAR08-339 (Prokaryotes > Archaea > Thermoplasmatota > Aciduliprofundum)
The steps and any description are KEGG's general ones. This genome's genes are matched to them by orthology.

Reactions
Benzoyl phosphate => Benzoate. Benzoyl phosphate + H2O <=> Benzoate + Orthophosphate (R01421, EC 3.6.1.7). Catalysed by acylphosphatase: AciM339_1493.
Phenol => 4-Hydroxybenzoate. 4-Hydroxybenzoate <=> Phenol + CO2 (R01238, EC 4.1.1.61). Catalysed by flavin prenyltransferase: AciM339_0360.

Name of this pathway: Aminobenzoate degradation - Aciduliprofundum sp. MAR08-339
KEGG pathway acf00627
Class: Metabolism > Xenobiotics biodegradation and metabolism
